Biotin biosynthesis in Rodentibacter genomosp. 1

Class: Cofactor biosynthesis. Proteins placed by automatic annotation (unreviewed entries).

Sub-pathway: biotin from 7,8-diaminononanoate
Step 1 of 2: dethiobiotin synthase (EC 6.3.3.3). Genes: bioD (BKK54_11000, A0A1V3J0J6)
  (7R,8S)-7,8-diammoniononanoate + CO2 + ATP = (4R,5S)-dethiobiotin + ADP + phosphate + 3 H(+) [RHEA:15805]
Step 2 of 2: biotin synthase (EC 2.8.1.6). Genes: bioB (BKK54_08150, A0A1V3J3X2)
  (4R,5S)-dethiobiotin + (sulfur carrier)-SH + 2 reduced [2Fe-2S]-[ferredoxin] + 2 S-adenosyl-L-methionine = (sulfur carrier)-H + biotin + 2 5'-deoxyadenosine + 2 L-methionine + 2 oxidized [2Fe-2S]-[ferredoxin] [RHEA:22060]
